Organism: Erigeron canadensis
Source: MapMan bin assignment (PLAZA 5.0)

Component (1):
ECA247G0604

Component (1):
ECA236G0808

MapMan bin: Protein translocation > peroxisome > importomer translocation system > receptor export system > Pex1-Pex6 subcomplex
Identifier: 23.4.1.5.1
Parent bin: Protein translocation > peroxisome > importomer translocation system > receptor export system
Child terms with annotated genes: Protein translocation > peroxisome > importomer translocation system > receptor export system > Pex1-Pex6 subcomplex > component Pex1 (1); Protein translocation > peroxisome > importomer translocation system > receptor export system > Pex1-Pex6 subcomplex > component Pex6 (1)
